Organism: Arabidopsis thaliana
Source: MapMan bin assignment (Mercator4 X4, Ensembl Plants 39)

Genes assigned to this bin (1):
- AT3G23940 (dehydratase family)

MapMan bin: Amino acid metabolism > biosynthesis > aspartate family > aspartate-derived amino acids > isoleucine > dihydroxy-acid dehydratase
Identifier: 4.1.2.2.8.5
Parent bin: Amino acid metabolism > biosynthesis > aspartate family > aspartate-derived amino acids > isoleucine
